Gut microbiome atlas model msp_1548: Lysine biosynthesis
Organism: unclassified Fournierella (metagenomic species pangenome msp_1548)
13 reactions.
The model file names no subsystems; reactions are grouped by the subsystem or pathway that their identifiers have in BiGG, VMH, KEGG or MetaCyc, so a group may be only a fragment of its pathway.

1. L-2-Aminoadipate:2-oxoglutarate aminotransferase, EC 2.6.1.39
   2-Oxoglutarate + L-2-Aminoadipate <=> L-Glutamate + 2-Oxoadipate  (cytosol)

2. Acetyl-L,L-diaminopimelate aminotransferase, EC 2.6.1.-
   2-Oxoglutarate + N-acetyl-LL-2,6-diaminopimelate <=> L-Glutamate + L-2-Acetamido-6-oxopimelate  (cytosol)

3. N-Succinyl-L-2,6-diaminoheptanedioate:2-ocoglytarate, EC 2.6.1.17
   2-Oxoglutarate + N-Succinyl-L-2,6-diaminopimelate <=> L-Glutamate + N-Succinyl-L-2-amino-6-oxopimelate  (cytosol)

4. Acetyl-CoA:L-2,3,4,5-tetrahydrodipicolinate N2-acetyltransferase, EC 2.3.1.89
   H2O + Acetyl-CoA + tetrahydrodipicolinate <=> CoA + L-2-Acetamido-6-oxopimelate  (cytosol)

5. N6-Acetyl-LL-2,6-diaminoheptanedioate amidohydrolase, EC 3.5.1.47
   H2O + N-acetyl-LL-2,6-diaminopimelate => Acetate + LL-2,6-Diaminopimelate  (cytosol)

6. N-Succinyl-LL-2,6-diaminoheptanedioate amidohydrolase, EC 3.5.1.18
   H2O + N-Succinyl-L-2,6-diaminopimelate <=> Succinate + LL-2,6-Diaminopimelate  (cytosol)

7. LL-2,6-Diaminoheptanedioate 2-epimerase, EC 5.1.1.7
   LL-2,6-Diaminopimelate <=> meso-2,6-Diaminopimelate  (cytosol)

8. meso-2,6-Diaminoheptanedioate carboxy-lyase, EC 4.1.1.20
   H+ + meso-2,6-Diaminopimelate => CO2 + L-Lysine  (cytosol)

9. UDP-N-acetylmuramoyl-L-alanyl-D-glutamate:meso-2,6-, EC 6.3.2.13
   ATP + meso-2,6-Diaminopimelate + UDP-N-acetylmuramoyl-L-alanyl-D-glutamate => ADP + Phosphate + H+ + UDP-N-acetylmuramoyl-L-alanyl-D-gamma-glutamyl-meso-2-6-diaminopimelate  (cytosol)

10. UDP-N-acetylmuramoyl-L-alanyl-D-glutamyl-meso-2,6-, EC 6.3.2.10, 6.3.2.15
   ATP + Ala-Ala + UDP-N-acetylmuramoyl-L-alanyl-D-gamma-glutamyl-meso-2-6-diaminopimelate => ADP + Phosphate + H+ + UDP-N-acetylmuramoyl-L-alanyl-D-glutamyl-6-carboxy-L-lysyl-D-alanyl- D-alanine  (cytosol)

11. LL-2,6-diaminoheptanedioate:2-oxoglutarate aminotransferase, EC 2.6.1.83
   2-Oxoglutarate + LL-2,6-Diaminopimelate => H2O + L-Glutamate + H+ + tetrahydrodipicolinate  (cytosol)

12. 2,3,4,5-Tetrahydrodipicolinate:NAD+ oxidoreductase, EC 1.3.1.26
   NAD + tetrahydrodipicolinate <=> NADH + H+ + Dihydrodipicolinate  (cytosol)

13. 2,3,4,5-Tetrahydrodipicolinate:NADP+ oxidoreductase, EC 1.3.1.26
   NADP + tetrahydrodipicolinate <=> NADPH + H+ + Dihydrodipicolinate  (cytosol)